# NEGR1
Organism: Sus scrofa

Ligands in cell-cell communication lists:
1. NEGR1: listed by ConnectomeDB2025; inferred from the human pair; PMID 30956130